Glycerophospholipid metabolism in Weissella kandleri

Class: Membrane lipid metabolism. Proteins placed by automatic annotation (unreviewed entries).

Member: glycerol-3-phosphate dehydrogenase [NAD(P)(+)] (EC 1.1.1.94); glycerol-3-phosphate dehydrogenase (NAD(+)) (EC 1.1.1.8). Genes: gpsA (IV73_GL000623, A0A0R2JDL5)
  sn-glycerol 3-phosphate + NAD(+) = dihydroxyacetone phosphate + NADH + H(+) [RHEA:11092]
  sn-glycerol 3-phosphate + NADP(+) = dihydroxyacetone phosphate + NADPH + H(+) [RHEA:11096]
